One subsystem of Chlorella Ohadii GEM (fayazsoleymani/c_ohadii_GEM), a genome-scale metabolic model of Chlorella ohadii: 3 reactions and 5 genes.
The model file names no subsystems; reactions are grouped by the subsystem or pathway that their identifiers have in BiGG, VMH, KEGG or MetaCyc, so a group may be only a fragment of its pathway.

1. 3-methylcrotonyl-CoA carboxylase, EC 6.4.1.4
   3-methylcrotonyl-CoA + ATP + hydrogencarbonate -> ADP + H+ + 3-methylglutaconyl-CoA + phosphate  (mitochondrion)
   Genes: KAI7836482.1 and KAI7837604.1
   KEGG R04138

2. hydroxymethylglutaryl-CoA lyase, EC 4.1.3.4
   (S)-3-hydroxy-3-methylglutaryl-CoA [endoplasmicReticulum] + 5.73745e-05 prot_KAI7841086.1 [0] -> acetoacetate [endoplasmicReticulum] + acetyl-CoA [endoplasmicReticulum]
   Genes: KAI7844544.1
   KEGG R01360

3. L-leucine:2-oxoglutarate aminotransferase;leucine aminotransferase;leucine transaminase_mitochondrion, EC 2.6.1.6, 2.6.1.42
   L-glutamate + 4-methyl-2-oxopentanoate -> L-leucine + 2-oxoglutarate  (mitochondrion)
   Genes: KAI7837354.1 or KAI7843526.1
   KEGG R01090

Subsystem: L-leucine degradation I